Organism: Rattus norvegicus (translated from human by orthology)
Modification: phosphorylation
Evidence: text mining, prediction, high-throughput screens or automatic expansion of pathway diagrams; not curated as such by hand; the effect may be indirect

Proteins and sites reported downstream:
Egfr: Tyr870 [REACH; PMID 23119029]

Upstream protein: Nr1h4